16S rRNA modification in Bergeyella cardium HPQL

Genome GCF_009914665.1 (Bacteroidota); 10 of 16 orthologous groups present.

- RsmA, 16S rRNA A1518 and A1519 N6-dimethyltransferase RsmA/KsgA/DIM1 (COG0030; EC 2.1.1.182): DBX24_RS06015 (WP_160224288.1, 252 aa)
- RsmB, 16S rRNA C967 or C1407 C5-methylase, RsmB/RsmF family (COG0144; EC 2.1.1.176): DBX24_RS06300 (WP_160224328.1, 401 aa)
- RsmD, 16S rRNA G966 N2-methylase RsmD (COG0742; EC 2.1.1.171): DBX24_RS08420 (WP_120489070.1, 185 aa)
- RsmE, 16S rRNA U1498 N3-methylase RsmE (COG1385; EC 2.1.1.193): DBX24_RS01615 (WP_120488661.1, 230 aa)
- RsmG, 16S rRNA G527 N7-methylase RsmG (COG0357; EC 2.1.1.170): DBX24_RS00870 (WP_120488760.1, 211 aa)
- RmsH, 16S rRNA C1402 N4-methylase RsmH (COG0275; EC 2.1.1.199): DBX24_RS03260 (WP_160224691.1, 300 aa)
- RsmI, 16S rRNA C1402 (ribose-2'-O) methylase RsmI (COG0313; EC 2.1.1.198): DBX24_RS04120 (WP_160224051.1, 224 aa), DBX24_RS07865 (WP_160224729.1, 232 aa)
- RimM, 16S rRNA maturation factor RimM (COG0806): DBX24_RS02020 (WP_160224676.1, 181 aa)
- RsuA, 16S rRNA U516 or 23S rRNA U2605 pseudouridylate synthase RsuA (COG1187; EC 5.4.99.19): DBX24_RS01400 (WP_160223748.1, 310 aa)
- YbeY, 16S rRNA maturation RNase YbeY (COG0319): DBX24_RS04420 (WP_120488191.1, 138 aa)
Not found in this genome: RsmC (COG2813), IMP4 (COG2136), Nop10 (COG2260), Tsr3 (COG2042), GAR1 (COG3277), RlmE (COG0293)
